One subsystem of 16bestgem Nannochloropsis gaditana, a genome-scale metabolic model of Microchloropsis gaditana: 3 reactions and 35 genes.

- a triacyl-sn-glycerol + H2O → a 1,2-diacyl-sn-glycerol + a fatty acid + H+ in the cytosol. triacylglycerol lipase, encoded by (Naga_100020g21) or (Naga_100677g1) or (Naga_100247g4) or (Naga_100002g55) or (Naga_100052g28) or (Naga_102685g1 and Naga_100677g1) or (Naga_100055g28) or (Naga_100043g24 and Naga_100193g8) or (Naga_100043g24 and Naga_100193g8 and Naga_100104g14) or (Naga_101607g1 and Naga_100434g5) or (Naga_100150g1 and Naga_100525g1) or (Naga_100045g8) or (Naga_101884g1) or (Naga_100016g73 and Naga_100718g2 and Naga_100039g12) or (Naga_100156g4) or (Naga_100171g5) or (Naga_100104g14) or (Naga_100057g25) or (Naga_100013g62).
- a 1,2-diacyl-sn-glycerol + H2O → a 2-acylglycerol + a fatty acid + H+ in the cytosol. hormone-sensitive lipase, encoded by (Naga_100020g21) or (Naga_100150g1 and Naga_100525g1).
- a 2-acylglycerol + H2O → glycerol + a fatty acid + H+ in the cytosol. monoglyceride lipase, encoded by (Naga_100097g3) or (Naga_100020g21) or (Naga_100009g66) or (Naga_100147g12) or (Naga_100049g29) or (Naga_100156g9) or (Naga_100019g38) or (Naga_100721g1 and Naga_100001g31) or (Naga_100008g128) or (Naga_100150g1 and Naga_100525g1) or (Naga_100003g118) or (Naga_100251g1) or (Naga_100040g41).

Genes: Naga_100020g21, Naga_100150g1, Naga_100525g1, Naga_100097g3, Naga_100009g66, Naga_100147g12, Naga_100049g29, Naga_100156g9, Naga_100019g38, Naga_100721g1, Naga_100001g31, Naga_100008g128, Naga_100003g118, Naga_100251g1, Naga_100040g41, Naga_100677g1, Naga_100247g4, Naga_100002g55, Naga_100052g28, Naga_102685g1, Naga_100055g28, Naga_100043g24, Naga_100193g8, Naga_100104g14, Naga_101607g1, Naga_100434g5, Naga_100045g8, Naga_101884g1, Naga_100016g73, Naga_100718g2, Naga_100039g12, Naga_100156g4, Naga_100171g5, Naga_100057g25, Naga_100013g62

Subsystem: triacylglycerol degradation